Molybdopterin biosynthesis in Candidatus Aenigmarchaeota archaeon

Genome GCA_016432325.1 (Other_Archaea); 1 of 12 orthologous groups present.

- ThiF, Molybdopterin biosynthesis adenylyltransferase (COG0476; EC 2.7.7.80): HYS81_03210 (QQG39372.1, 294 aa)
Not found in this genome: ModA (COG0725), ModB (COG4149), ModC (COG4148), MoaA (COG2896), MoaC (COG0315), MoaE (COG0314), MoaD (COG1977), MobA (COG0746), MobB (COG1763), MoeA (COG0303), MoaB (COG0521)
